IMP biosynthesis via de novo pathway in Cladophialophora bantiana CBS 173.52

Class: Purine metabolism. Proteins placed by automatic annotation (unreviewed entries).

Sub-pathway: N(2)-formyl-N(1)-(5-phospho-D-ribosyl)glycinamide from N(1)-(5-phospho-D-ribosyl)glycinamide (10-formyl THF route)
Step 1 of 1: phosphoribosylglycinamide formyltransferase 1 (EC 2.1.2.2). Genes: Z519_00207 (A0A0D2F908)
  N(1)-(5-phospho-beta-D-ribosyl)glycinamide + (6R)-10-formyltetrahydrofolate = N(2)-formyl-N(1)-(5-phospho-beta-D-ribosyl)glycinamide + (6S)-5,6,7,8-tetrahydrofolate + H(+) [RHEA:15053]

Sub-pathway: 5-amino-1-(5-phospho-D-ribosyl)imidazole from N(2)-formyl-N(1)-(5-phospho-D-ribosyl)glycinamide
Step 1 of 2: phosphoribosylformylglycinamidine synthase (EC 6.3.5.3). Genes: Z519_06311 (A0A0D2I6K9)
  N(2)-formyl-N(1)-(5-phospho-beta-D-ribosyl)glycinamide + L-glutamine + ATP + H2O = 2-formamido-N(1)-(5-O-phospho-beta-D-ribosyl)acetamidine + L-glutamate + ADP + phosphate + H(+) [RHEA:17129]
Step 2 of 2: phosphoribosylformylglycinamidine cyclo-ligase (EC 6.3.3.1); phosphoribosylamine--glycine ligase (EC 6.3.4.13). Genes: Z519_02221 (A0A0D2I0X4)
  2-formamido-N(1)-(5-O-phospho-beta-D-ribosyl)acetamidine + ATP = 5-amino-1-(5-phospho-beta-D-ribosyl)imidazole + ADP + phosphate + H(+) [RHEA:23032]
  5-phospho-beta-D-ribosylamine + glycine + ATP = N(1)-(5-phospho-beta-D-ribosyl)glycinamide + ADP + phosphate + H(+) [RHEA:17453]

Sub-pathway: 5-amino-1-(5-phospho-D-ribosyl)imidazole-4-carboxylate from 5-amino-1-(5-phospho-D-ribosyl)imidazole (carboxylase route)
Step 1 of 1: phosphoribosylaminoimidazole carboxylase (EC 4.1.1.21). Genes: Z519_00846 (A0A0D2I0D8)
  5-amino-1-(5-phospho-D-ribosyl)imidazole-4-carboxylate + H(+) = 5-amino-1-(5-phospho-beta-D-ribosyl)imidazole + CO2 [RHEA:10792]

Sub-pathway: 5-amino-1-(5-phospho-D-ribosyl)imidazole-4-carboxamide from 5-amino-1-(5-phospho-D-ribosyl)imidazole-4-carboxylate
Step 2 of 2: adenylosuccinate lyase (EC 4.3.2.2). Genes: Z519_03045 (A0A0D2IGW2)
  N(6)-(1,2-dicarboxyethyl)-AMP = fumarate + AMP [RHEA:16853]
  (2S)-2-[5-amino-1-(5-phospho-beta-D-ribosyl)imidazole-4-carboxamido]succinate = 5-amino-1-(5-phospho-beta-D-ribosyl)imidazole-4-carboxamide + fumarate [RHEA:23920]

Not placed at a step:
Other members. Genes: Z519_02778 (A0A0D2F565), Z519_04937 (A0A0D2G8N0), Z519_04486 (A0A0D2HUJ4)
